# Protein biosynthesis > ribosome biogenesis > small ribosomal subunit (SSU) > SSU proteome > component RPS27a

Organism: Oryza sativa ssp. japonica
Source: MapMan bin assignment (PLAZA 5.0)

Genes assigned to this bin (3):
- LOC107277614 (ubiquitin-ribosomal protein eS31 fusion protein)
- LOC4326977 (ubiquitin-40S ribosomal protein S27a-1-like)
- LOC4337883 (ubiquitin-40S ribosomal protein S27a-2-like)

Identifier: 17.1.3.1.29
Parent bin: Protein biosynthesis > ribosome biogenesis > small ribosomal subunit (SSU) > SSU proteome
